A KEGG organism pathway
Organism: Moraxella haemolytica (Prokaryotes > Bacteria > other Gammaproteobacteria > Moraxella)
Projected from a reference pathway through KEGG orthologs, so not all of it need apply to this organism.

Reactions:
* di-trans,poly-cis-Undecaprenyl diphosphate => di-trans,poly-cis-Undecaprenyl phosphate. di-trans,poly-cis-Undecaprenyl diphosphate + H2O <=> di-trans,poly-cis-Undecaprenyl phosphate + Orthophosphate (R05627, EC 3.6.1.27). Catalysed by undecaprenyl-diphosphatase: LU276_05450.

Name of this pathway: Teichoic acid biosynthesis - Moraxella haemolytica
KEGG pathway mhac00552
Class: Metabolism > Glycan biosynthesis and metabolism
